Phospholipid metabolism in Sphingobium wenxiniae LL03

Class: Lipid metabolism. Proteins placed by automatic annotation (unreviewed entries).

Member: acyl phosphate:glycerol-3-phosphate acyltransferase (EC 2.3.1.275). Genes: plsY (L485_19805, T0G2T8)
  an acyl phosphate + sn-glycerol 3-phosphate = a 1-acyl-sn-glycero-3-phosphate + phosphate [RHEA:34075]
Member: phosphate acyltransferase (EC 2.3.1.274). Genes: plsX (L485_09860, T0HWK8)
  a fatty acyl-[ACP] + phosphate = an acyl phosphate + holo-[ACP] [RHEA:42292]
